Peptidoglycan biosynthesis in Companilactobacillus farciminis

Class: Cell wall biogenesis. Proteins placed by automatic annotation (unreviewed entries).

Member: D-alanine--D-alanine ligase (EC 6.3.2.4). Genes: ddl (C5L30_000516, A0A4R5NGH5)
  2 D-alanine + ATP = D-alanyl-D-alanine + ADP + phosphate + H(+) [RHEA:11224]
Member: UDP-N-acetylmuramate dehydrogenase (EC 1.3.1.98). Genes: murB (C5L30_000656, A0A4R5NCS2)
  UDP-N-acetyl-alpha-D-muramate + NADP(+) = UDP-N-acetyl-3-O-(1-carboxyvinyl)-alpha-D-glucosamine + NADPH + H(+) [RHEA:12248]
Member: glutamate racemase (EC 5.1.1.3). Genes: murI (C5L30_001641, A0A4R5NEA4)
  L-glutamate = D-glutamate [RHEA:12813]
Member: UDP-N-acetylmuramoyl-L-alanine--D-glutamate ligase (EC 6.3.2.9). Genes: murD (C5L30_000867, A0A4R5NGD6)
  UDP-N-acetyl-alpha-D-muramoyl-L-alanine + D-glutamate + ATP = UDP-N-acetyl-alpha-D-muramoyl-L-alanyl-D-glutamate + ADP + phosphate + H(+) [RHEA:16429]
Member: UDP-N-acetylglucosamine 1-carboxyvinyltransferase (EC 2.5.1.7). Genes: murA (C5L30_002099, A0A0H4L7T5), murA (C5L30_000898, A0A4R5NFY6)
  phosphoenolpyruvate + UDP-N-acetyl-alpha-D-glucosamine = UDP-N-acetyl-3-O-(1-carboxyvinyl)-alpha-D-glucosamine + phosphate [RHEA:18681]
Member: phospho-N-acetylmuramoyl-pentapeptide-transferase (EC 2.7.8.13). Genes: mraY (C5L30_000868, A0A4R5NFV9)
  UDP-N-acetyl-alpha-D-muramoyl-L-alanyl-gamma-D-glutamyl-L-lysyl-D-alanyl-D-alanine + di-trans,octa-cis-undecaprenyl phosphate = Mur2Ac(oyl-L-Ala-gamma-D-Glu-L-Lys-D-Ala-D-Ala)-di-trans,octa-cis-undecaprenyl diphosphate + UMP [RHEA:21920]
Member: undecaprenyldiphospho-muramoylpentapeptide beta-N-acetylglucosaminyltransferase (EC 2.4.1.227). Genes: murG (C5L30_000866, A0A4R5NFH5)
  Mur2Ac(oyl-L-Ala-gamma-D-Glu-L-Lys-D-Ala-D-Ala)-di-trans,octa-cis-undecaprenyl diphosphate + UDP-N-acetyl-alpha-D-glucosamine = beta-D-GlcNAc-(1->4)-Mur2Ac(oyl-L-Ala-gamma-D-Glu-L-Lys-D-Ala-D-Ala)-di-trans,octa-cis-undecaprenyl diphosphate + UDP + H(+) [RHEA:23192]
Member: UDP-N-acetylmuramate--L-alanine ligase (EC 6.3.2.8). Genes: murC (C5L30_000197, A0A4R5NJ48)
  UDP-N-acetyl-alpha-D-muramate + L-alanine + ATP = UDP-N-acetyl-alpha-D-muramoyl-L-alanine + ADP + phosphate + H(+) [RHEA:23372]
Member: UDP-N-acetylmuramoyl-tripeptide--D-alanyl-D-alanine ligase (EC 6.3.2.10). Genes: murF (C5L30_002103, A0A4V3A3D7)
  D-alanyl-D-alanine + UDP-N-acetyl-alpha-D-muramoyl-L-alanyl-gamma-D-glutamyl-meso-2,6-diaminopimelate + ATP = UDP-N-acetyl-alpha-D-muramoyl-L-alanyl-gamma-D-glutamyl-meso-2,6-diaminopimeloyl-D-alanyl-D-alanine + ADP + phosphate + H(+) [RHEA:28374]
  UDP-N-acetyl-alpha-D-muramoyl-L-alanyl-gamma-D-glutamyl-L-lysine + D-alanyl-D-alanine + ATP = UDP-N-acetyl-alpha-D-muramoyl-L-alanyl-gamma-D-glutamyl-L-lysyl-D-alanyl-D-alanine + ADP + phosphate + H(+) [RHEA:16085]
Member: lipid II isoglutaminyl synthase (glutamine-hydrolyzing) (EC 6.3.5.13); glutaminase (EC 3.5.1.2). Genes: gatD (C5L30_001709, A0A4R5NBH4)
  beta-D-GlcNAc-(1->4)-Mur2Ac(oyl-L-Ala-gamma-D-Glu-L-Lys-D-Ala-D-Ala)-di-trans,octa-cis-undecaprenyl diphosphate + L-glutamine + ATP + H2O = beta-D-GlcNAc-(1->4)-Mur2Ac(oyl-L-Ala-D-isoglutaminyl-L-Lys-D-Ala-D-Ala)-di-trans,octa-cis-undecaprenyl diphosphate + L-glutamate + ADP + phosphate + H(+) [RHEA:57928]
  L-glutamine + H2O = L-glutamate + NH4(+) [RHEA:15889]
Member: lipid II isoglutaminyl synthase (glutamine-hydrolyzing) (EC 6.3.5.13). Genes: murT (C5L30_000913, A0A4R5NFJ9)
  beta-D-GlcNAc-(1->4)-Mur2Ac(oyl-L-Ala-gamma-D-Glu-L-Lys-D-Ala-D-Ala)-di-trans,octa-cis-undecaprenyl diphosphate + L-glutamine + ATP + H2O = beta-D-GlcNAc-(1->4)-Mur2Ac(oyl-L-Ala-D-isoglutaminyl-L-Lys-D-Ala-D-Ala)-di-trans,octa-cis-undecaprenyl diphosphate + L-glutamate + ADP + phosphate + H(+) [RHEA:57928]
  beta-D-GlcNAc-(1->4)-Mur2Ac(oyl-L-Ala-gamma-D-Glu-L-Lys-D-Ala-D-Ala)-di-trans,octa-cis-undecaprenyl diphosphate + ATP = beta-D-GlcNAc-(1->4)-Mur2Ac(oyl-L-Ala-gamma-D-O-P-Glu-L-Lys-D-Ala-D-Ala)-di-trans,octa-cis-undecaprenyl diphosphate + ADP [RHEA:59488]
  beta-D-GlcNAc-(1->4)-Mur2Ac(oyl-L-Ala-gamma-D-O-P-Glu-L-Lys-D-Ala-D-Ala)-di-trans,octa-cis-undecaprenyl diphosphate + NH4(+) = beta-D-GlcNAc-(1->4)-Mur2Ac(oyl-L-Ala-D-isoglutaminyl-L-Lys-D-Ala-D-Ala)-di-trans,octa-cis-undecaprenyl diphosphate + phosphate + H(+) [RHEA:57932]
Other members. Genes: murE (C5L30_001690, A0A4R5NBG3), C5L30_001909 (A0A4V3A2P7)
